A KEGG organism pathway
Organism: Ahaetulla prasina (Asian vine snake) (Eukaryotes > Animals > Reptiles > Squamata)
The steps and any description are KEGG's general ones. This genome's genes are matched to them by orthology.

## Genes
CFTR (131202459): cystic fibrosis transmembrane conductance regulator isoform X1 [K05031; EC 5.6.1.6]
ABCC8 (131185761): ATP-binding cassette subfamily C (CFTR/MRP) member 8 [K05032]
ABCC9 (131202195): ATP-binding cassette subfamily C (CFTR/MRP) member 9 [K05033]
ABCA1 (131193169): ATP-binding cassette, subfamily A (ABC1), member 1 [K05641]
ABCA2 (131185930): ATP-binding cassette, subfamily A (ABC1), member 2 [K05642]
ABCA3 (131185181): ATP-binding cassette, subfamily A (ABC1), member 3 [K05643]
ABCA4 (131195569): ATP-binding cassette, subfamily A (ABC1), member 4 [K05644]
ABCA12 (131199775): ATP-binding cassette, subfamily A (ABC1), member 12 [K05646]
131191444: ATP-binding cassette, subfamily A (ABC1), member 9 [K05651]
TAP1 (131191900): antigen peptide transporter 1 [K05653; EC 7.4.2.14]
TAP2 (131191777): antigen peptide transporter 2 [K05654; EC 7.4.2.14]
ABCB8 (131196515): ATP-binding cassette, subfamily B (MDR/TAP), member 8 [K05655]
ABCB9 (131185867): ATP-binding cassette, subfamily B (MDR/TAP), member 9 [K05656]
ABCB10 (131189990): ATP-binding cassette, subfamily B (MDR/TAP), member 10 [K05657]
ABCB1 (131197660): ATP-dependent translocase ABCB1 [K05659; EC 7.6.2.2]
ABCB5 (131198251): ATP-binding cassette, subfamily B (MDR/TAP), member 5 [K05660]
ABCB7 (131205041): ATP-binding cassette, subfamily B (MDR/TAP), member 7 [K05662]
ABCB11 (131202300): ATP-binding cassette, subfamily B (MDR/TAP), member 11 [K05664]
131185051: multidrug resistance-associated protein 1-like isoform X1 [K05665; EC 7.6.2.3]
ABCC2 (131200395): ATP-binding cassette, subfamily C (CFTR/MRP), member 2 [K05666]
ABCC3 (131189565): ATP-binding cassette, subfamily C (CFTR/MRP), member 3 [K05667]
ABCC5 (131201156): ATP-binding cassette, subfamily C (CFTR/MRP), member 5 [K05668]
ABCC6 (131185048): ATP-binding cassette, subfamily C (CFTR/MRP), member 6 [K05669]
131184281: ATP-binding cassette, subfamily C (CFTR/MRP), member 12 [K05672]
ABCC4 (131199235): ATP-binding cassette, subfamily C (CFTR/MRP), member 4 [K05673]
ABCC10 (131188507): ATP-binding cassette, subfamily C (CFTR/MRP), member 10 [K05674]
ABCD1 (131189689): ATP-binding cassette sub-family D member 1 [K05675; EC 7.6.2.4]
ABCD2 (131201988): ATP-binding cassette sub-family D member 2 [K05676; EC 7.6.2.4]
ABCD3 (131194749): ATP-binding cassette sub-family D member 3 isoform X1 [K05677; EC 7.6.2.4]
ABCD4 (131187752): lysosomal cobalamin transporter ABCD4 isoform X1 [K05678; EC 7.6.2.8]
ABCG1 (131199831): ATP-binding cassette, subfamily G (WHITE), member 1 [K05679]
ABCG4 (131203932): ATP-binding cassette, subfamily G (WHITE), member 4 [K05680]
131203052: broad substrate specificity ATP-binding cassette transporter ABCG2-like [K05681]
131203080: broad substrate specificity ATP-binding cassette transporter ABCG2-like [K05681]

This pathway is ABC transporters - Ahaetulla prasina (Asian vine snake).
KEGG pathway apri02010
Class: Environmental Information Processing > Membrane transport
